MapMan bin: Redox homeostasis > glutathione-based redox regulation > glutathione degradation > oxoprolinase
Species: Salvia bowleyana
Database: MapMan bin assignment (PLAZA 5.0)
Identifier: 10.3.2.2
Parent bin: Redox homeostasis > glutathione-based redox regulation > glutathione degradation

Genes assigned to this bin (1):
- SalBow1G8218
